Regulon: MDP0000308379 targets (part 2 of 5)
Species: Malus domestica
Database: PlantRegMap
Method: promoter scan with the factor's binding motif, no further support

Genes with the motif in their promoter, continued:
MDP0000178035, MDP0000178042, MDP0000178079, MDP0000178196, MDP0000178270, MDP0000178307, MDP0000178400, MDP0000178402, MDP0000178426, MDP0000178438, MDP0000178484, MDP0000178493, MDP0000178506, MDP0000178512, MDP0000178582, MDP0000178586, MDP0000178641, MDP0000178691, MDP0000178717, MDP0000178787, MDP0000178806, MDP0000178814, MDP0000178931, MDP0000179145, MDP0000179232,
MDP0000179251, MDP0000179306, MDP0000179339, MDP0000179365, MDP0000179421, MDP0000179423, MDP0000179437, MDP0000179479, MDP0000179520, MDP0000179533, MDP0000179589, MDP0000179656, MDP0000179719, MDP0000179728, MDP0000179760, MDP0000179769, MDP0000179793, MDP0000179937, MDP0000180039, MDP0000180090, MDP0000180178, MDP0000180179, MDP0000180284, MDP0000180291, MDP0000180302,
MDP0000180310, MDP0000180322, MDP0000180343, MDP0000180376, MDP0000180379, MDP0000180382, MDP0000180409, MDP0000180410, MDP0000180439, MDP0000180538, MDP0000180676, MDP0000180684, MDP0000180745, MDP0000180752, MDP0000180821, MDP0000180868, MDP0000180879, MDP0000180936, MDP0000180995, MDP0000181143, MDP0000181150, MDP0000181178, MDP0000181206, MDP0000181324, MDP0000181342,
MDP0000181362, MDP0000181419, MDP0000181464, MDP0000181524, MDP0000181535, MDP0000181606, MDP0000181641, MDP0000181662, MDP0000181762, MDP0000181802, MDP0000181826, MDP0000181883, MDP0000181929, MDP0000182015, MDP0000182020, MDP0000182032, MDP0000182036, MDP0000182058, MDP0000182066, MDP0000182155, MDP0000182164, MDP0000182230, MDP0000182231, MDP0000182262, MDP0000182297,
MDP0000182331, MDP0000182403, MDP0000182445, MDP0000182482, MDP0000182487, MDP0000182497, MDP0000182546, MDP0000182585, MDP0000182641, MDP0000182693, MDP0000182695, MDP0000182742, MDP0000182749, MDP0000182763, MDP0000182852, MDP0000182859, MDP0000182903, MDP0000182939, MDP0000182948, MDP0000182957, MDP0000183046, MDP0000183099, MDP0000183100, MDP0000183110, MDP0000183112,
MDP0000183187, MDP0000183257, MDP0000183286, MDP0000183326, MDP0000183478, MDP0000183506, MDP0000183530, MDP0000183540, MDP0000183588, MDP0000183627, MDP0000183688, MDP0000183717, MDP0000183718, MDP0000183803, MDP0000183933, MDP0000183958, MDP0000184002, MDP0000184044, MDP0000184045, MDP0000184048, MDP0000184053, MDP0000184106, MDP0000184140, MDP0000184143, MDP0000184228,
MDP0000184234, MDP0000184238, MDP0000184285, MDP0000184292, MDP0000184300, MDP0000184459, MDP0000184480, MDP0000184556, MDP0000184606, MDP0000184610, MDP0000184653, MDP0000184656, MDP0000184783, MDP0000184872, MDP0000184922, MDP0000184970, MDP0000185169, MDP0000185178, MDP0000185233, MDP0000185253, MDP0000185254, MDP0000185293, MDP0000185350, MDP0000185364, MDP0000185424,
MDP0000185455, MDP0000185489, MDP0000185501, MDP0000185591, MDP0000185594, MDP0000185595, MDP0000185631, MDP0000185643, MDP0000185661, MDP0000185766, MDP0000185793, MDP0000185794, MDP0000185796, MDP0000185817, MDP0000185820, MDP0000185846, MDP0000185881, MDP0000185899, MDP0000185953, MDP0000185979, MDP0000186009, MDP0000186016, MDP0000186024, MDP0000186031, MDP0000186074,
MDP0000186131, MDP0000186137, MDP0000186207, MDP0000186226, MDP0000186231, MDP0000186269, MDP0000186303, MDP0000186322, MDP0000186360, MDP0000186366, MDP0000186381, MDP0000186423, MDP0000186497, MDP0000186509, MDP0000186511, MDP0000186517, MDP0000186541, MDP0000186547, MDP0000186548, MDP0000186552, MDP0000186553, MDP0000186556, MDP0000186557, MDP0000186584, MDP0000186627,
MDP0000186646, MDP0000186655, MDP0000186701, MDP0000186762, MDP0000186775, MDP0000186796, MDP0000186841, MDP0000186860, MDP0000186872, MDP0000186947, MDP0000186964, MDP0000186967, MDP0000187037, MDP0000187088, MDP0000187150, MDP0000187200, MDP0000187268, MDP0000187287, MDP0000187308, MDP0000187320, MDP0000187392, MDP0000187429, MDP0000187584, MDP0000187637, MDP0000187655,
MDP0000187670, MDP0000187687, MDP0000187697, MDP0000187830, MDP0000187921, MDP0000187924, MDP0000187988, MDP0000188003, MDP0000188076, MDP0000188077, MDP0000188113, MDP0000188138, MDP0000188253, MDP0000188276, MDP0000188336, MDP0000188353, MDP0000188529, MDP0000188531, MDP0000188562, MDP0000188581, MDP0000188585, MDP0000188613, MDP0000188628, MDP0000188633, MDP0000188637,
MDP0000188674, MDP0000188711, MDP0000188767, MDP0000188838, MDP0000188873, MDP0000188919, MDP0000188935, MDP0000188942, MDP0000188945, MDP0000189022, MDP0000189036, MDP0000189196, MDP0000189301, MDP0000189328, MDP0000189331, MDP0000189355, MDP0000189368, MDP0000189372, MDP0000189384, MDP0000189484, MDP0000189486, MDP0000189545, MDP0000189592, MDP0000189635, MDP0000189681,
MDP0000189718, MDP0000189736, MDP0000189746, MDP0000189828, MDP0000189837, MDP0000189952, MDP0000189958, MDP0000189972, MDP0000190016, MDP0000190030, MDP0000190060, MDP0000190066, MDP0000190067, MDP0000190112, MDP0000190132, MDP0000190175, MDP0000190213, MDP0000190231, MDP0000190237, MDP0000190282, MDP0000190284, MDP0000190310, MDP0000190316, MDP0000190369, MDP0000190405,
MDP0000190438, MDP0000190460, MDP0000190484, MDP0000190508, MDP0000190524, MDP0000190525, MDP0000190553, MDP0000190591, MDP0000190678, MDP0000190783, MDP0000190809, MDP0000190810, MDP0000190839, MDP0000191017, MDP0000191118, MDP0000191157, MDP0000191231, MDP0000191282, MDP0000191299, MDP0000191358, MDP0000191379, MDP0000191432, MDP0000191452, MDP0000191466, MDP0000191488,
MDP0000191492, MDP0000191541, MDP0000191584, MDP0000191609, MDP0000191614, MDP0000191663, MDP0000191667, MDP0000191698, MDP0000191710, MDP0000191727, MDP0000191767, MDP0000191786, MDP0000191788, MDP0000191798, MDP0000191851, MDP0000191853, MDP0000191873, MDP0000191887, MDP0000191904, MDP0000191949, MDP0000191964, MDP0000191969, MDP0000191996, MDP0000192000, MDP0000192041,
MDP0000192092, MDP0000192108, MDP0000192306, MDP0000192364, MDP0000192432, MDP0000192468, MDP0000192506, MDP0000192603, MDP0000192617, MDP0000192638, MDP0000192671, MDP0000192747, MDP0000192776, MDP0000192796, MDP0000192797, MDP0000192850, MDP0000192967, MDP0000192979, MDP0000193004, MDP0000193095, MDP0000193127, MDP0000193151, MDP0000193189, MDP0000193201, MDP0000193206,
MDP0000193270, MDP0000193278, MDP0000193300, MDP0000193393, MDP0000193465, MDP0000193479, MDP0000193481, MDP0000193489, MDP0000193532, MDP0000193605, MDP0000193639, MDP0000193642, MDP0000193649, MDP0000193664, MDP0000193696, MDP0000193729, MDP0000193780, MDP0000193810, MDP0000193819, MDP0000193828, MDP0000193905, MDP0000193908, MDP0000193947, MDP0000194053, MDP0000194096,
MDP0000194111, MDP0000194113, MDP0000194146, MDP0000194307, MDP0000194397, MDP0000194463, MDP0000194473, MDP0000194538, MDP0000194597, MDP0000194613, MDP0000194672, MDP0000194742, MDP0000194823, MDP0000194844, MDP0000194880, MDP0000194903, MDP0000194908, MDP0000194930, MDP0000194949, MDP0000194989, MDP0000195013, MDP0000195030, MDP0000195035, MDP0000195053, MDP0000195148,
MDP0000195204, MDP0000195207, MDP0000195213, MDP0000195225, MDP0000195251, MDP0000195381, MDP0000195460, MDP0000195508, MDP0000195573, MDP0000195614, MDP0000195636, MDP0000195705, MDP0000195716, MDP0000195743, MDP0000195757, MDP0000195781, MDP0000195882, MDP0000195929, MDP0000195940, MDP0000195974, MDP0000195980, MDP0000195990, MDP0000195997, MDP0000196107, MDP0000196113,
MDP0000196125, MDP0000196287, MDP0000196313, MDP0000196339, MDP0000196361, MDP0000196372, MDP0000196402, MDP0000196406, MDP0000196408, MDP0000196425, MDP0000196435, MDP0000196436, MDP0000196464, MDP0000196474, MDP0000196491, MDP0000196515, MDP0000196555, MDP0000196573, MDP0000196647, MDP0000196686, MDP0000196867, MDP0000197021, MDP0000197117, MDP0000197306, MDP0000197348,
MDP0000197361, MDP0000197386, MDP0000197402, MDP0000197456, MDP0000197483, MDP0000197620, MDP0000197624, MDP0000197702, MDP0000197764, MDP0000197812, MDP0000197833, MDP0000197869, MDP0000197874, MDP0000197886, MDP0000197971, MDP0000197981, MDP0000198012, MDP0000198047, MDP0000198078, MDP0000198092, MDP0000198096, MDP0000198103, MDP0000198126, MDP0000198152, MDP0000198205,
MDP0000198209, MDP0000198243, MDP0000198340, MDP0000198482, MDP0000198495, MDP0000198590, MDP0000198596, MDP0000198602, MDP0000198613, MDP0000198665, MDP0000198741, MDP0000198747, MDP0000198797, MDP0000198805, MDP0000198839, MDP0000198955, MDP0000198994, MDP0000199002, MDP0000199004, MDP0000199026, MDP0000199036, MDP0000199068, MDP0000199093, MDP0000199110, MDP0000199145,
MDP0000199150, MDP0000199202, MDP0000199269, MDP0000199325, MDP0000199343, MDP0000199371, MDP0000199381, MDP0000199386, MDP0000199451, MDP0000199524, MDP0000199531, MDP0000199602, MDP0000199630, MDP0000199645, MDP0000199671, MDP0000199764, MDP0000199795, MDP0000199896, MDP0000199921, MDP0000199927, MDP0000199983, MDP0000200122, MDP0000200132, MDP0000200219, MDP0000200231,
MDP0000200232, MDP0000200253, MDP0000200319, MDP0000200340, MDP0000200376, MDP0000200382, MDP0000200425, MDP0000200455, MDP0000200482, MDP0000200497, MDP0000200608, MDP0000200614, MDP0000200649, MDP0000200682, MDP0000200696, MDP0000200718, MDP0000200771, MDP0000200799, MDP0000200810, MDP0000200820, MDP0000200963, MDP0000200985, MDP0000201006, MDP0000201016, MDP0000201074,
MDP0000201082, MDP0000201105, MDP0000201154, MDP0000201185, MDP0000201205, MDP0000201326, MDP0000201420, MDP0000201427, MDP0000201428, MDP0000201487, MDP0000201502, MDP0000201554, MDP0000201632, MDP0000201642, MDP0000201644, MDP0000201655, MDP0000201714, MDP0000201744, MDP0000201745, MDP0000201766, MDP0000201796, MDP0000201850, MDP0000201853, MDP0000201866, MDP0000201958,
MDP0000202050, MDP0000202103, MDP0000202123, MDP0000202153, MDP0000202155, MDP0000202157, MDP0000202183, MDP0000202242, MDP0000202256, MDP0000202258, MDP0000202282, MDP0000202291, MDP0000202431, MDP0000202465, MDP0000202473, MDP0000202551, MDP0000202656, MDP0000202690, MDP0000202697, MDP0000202726, MDP0000202739, MDP0000202766, MDP0000202809, MDP0000202957, MDP0000203047,
MDP0000203088, MDP0000203102, MDP0000203112, MDP0000203157, MDP0000203172, MDP0000203241, MDP0000203256, MDP0000203274, MDP0000203275, MDP0000203322, MDP0000203385, MDP0000203391, MDP0000203394, MDP0000203495, MDP0000203626, MDP0000203688, MDP0000203723, MDP0000203733, MDP0000203779, MDP0000203781, MDP0000203838, MDP0000203867, MDP0000203894, MDP0000203904, MDP0000203907,
MDP0000203939, MDP0000203941, MDP0000203999, MDP0000204015, MDP0000204017, MDP0000204069, MDP0000204077, MDP0000204122, MDP0000204127, MDP0000204143, MDP0000204182, MDP0000204323, MDP0000204383, MDP0000204437, MDP0000204514, MDP0000204547, MDP0000204575, MDP0000204610, MDP0000204623, MDP0000204662, MDP0000204702, MDP0000204706, MDP0000204777, MDP0000204804, MDP0000204933,
MDP0000205001, MDP0000205026, MDP0000205080, MDP0000205101, MDP0000205102, MDP0000205111, MDP0000205145, MDP0000205158, MDP0000205322, MDP0000205433, MDP0000205497, MDP0000205572, MDP0000205602, MDP0000205657, MDP0000205673, MDP0000205780, MDP0000205850, MDP0000205864, MDP0000205874, MDP0000205890, MDP0000205921, MDP0000205955, MDP0000205957, MDP0000206032, MDP0000206092,
MDP0000206102, MDP0000206144, MDP0000206202, MDP0000206263, MDP0000206276, MDP0000206290, MDP0000206298, MDP0000206391, MDP0000206440, MDP0000206441, MDP0000206538, MDP0000206605, MDP0000206669, MDP0000206692, MDP0000206763, MDP0000206784, MDP0000206858, MDP0000206889, MDP0000206910, MDP0000206932, MDP0000206954, MDP0000206961, MDP0000207130, MDP0000207137, MDP0000207160,
MDP0000207225, MDP0000207294, MDP0000207309, MDP0000207352, MDP0000207423, MDP0000207437, MDP0000207484, MDP0000207564, MDP0000207571, MDP0000207588, MDP0000207620, MDP0000207630, MDP0000207761, MDP0000207762, MDP0000207799, MDP0000207829, MDP0000207848, MDP0000207938, MDP0000208025, MDP0000208065, MDP0000208072, MDP0000208090, MDP0000208137, MDP0000208198, MDP0000208201,
MDP0000208202, MDP0000208204, MDP0000208207, MDP0000208220, MDP0000208228, MDP0000208242, MDP0000208275, MDP0000208334, MDP0000208374, MDP0000208437, MDP0000208487, MDP0000208514, MDP0000208585, MDP0000208604, MDP0000208611, MDP0000208628, MDP0000208718, MDP0000208843, MDP0000208874, MDP0000208913, MDP0000208929, MDP0000208975, MDP0000208977, MDP0000209022, MDP0000209079,
MDP0000209102, MDP0000209144, MDP0000209153, MDP0000209276, MDP0000209362, MDP0000209431, MDP0000209470, MDP0000209490, MDP0000209577, MDP0000209598, MDP0000209633, MDP0000209662, MDP0000209701, MDP0000209764, MDP0000209820, MDP0000209865, MDP0000209871, MDP0000209887, MDP0000209919, MDP0000209929, MDP0000209947, MDP0000209979, MDP0000210058, MDP0000210064, MDP0000210087,
MDP0000210114, MDP0000210166, MDP0000210170, MDP0000210324, MDP0000210334, MDP0000210355, MDP0000210372, MDP0000210400, MDP0000210488, MDP0000210494, MDP0000210504, MDP0000210525, MDP0000210548, MDP0000210557, MDP0000210785, MDP0000210840, MDP0000210846, MDP0000210865, MDP0000210893, MDP0000210920, MDP0000210995, MDP0000211002, MDP0000211019, MDP0000211023, MDP0000211088,
MDP0000211150, MDP0000211180, MDP0000211187, MDP0000211193, MDP0000211194, MDP0000211229, MDP0000211280, MDP0000211294, MDP0000211439, MDP0000211492, MDP0000211494, MDP0000211530, MDP0000211533, MDP0000211556, MDP0000211581, MDP0000211600, MDP0000211603, MDP0000211611, MDP0000211614, MDP0000211698, MDP0000211728, MDP0000211730, MDP0000211739, MDP0000211810, MDP0000211904,
MDP0000211938, MDP0000211988, MDP0000212007, MDP0000212073, MDP0000212159, MDP0000212160, MDP0000212226, MDP0000212365, MDP0000212582, MDP0000212626, MDP0000212628, MDP0000212634, MDP0000212667, MDP0000212716, MDP0000212784, MDP0000212849, MDP0000212901, MDP0000212924, MDP0000212948, MDP0000212954, MDP0000213035, MDP0000213102, MDP0000213147, MDP0000213154, MDP0000213169,
MDP0000213191, MDP0000213223, MDP0000213245, MDP0000213264, MDP0000213296, MDP0000213300, MDP0000213335, MDP0000213404, MDP0000213448, MDP0000213481, MDP0000213517, MDP0000213531, MDP0000213574, MDP0000213633, MDP0000213686, MDP0000213697, MDP0000213713, MDP0000213746, MDP0000213757, MDP0000213799, MDP0000213813, MDP0000213893, MDP0000213916, MDP0000213948, MDP0000213969,
MDP0000213984, MDP0000214088, MDP0000214200, MDP0000214235, MDP0000214236, MDP0000214488, MDP0000214560, MDP0000214579, MDP0000214612, MDP0000214629, MDP0000214678, MDP0000214746, MDP0000214784, MDP0000214818, MDP0000214838, MDP0000214924, MDP0000214925, MDP0000214954, MDP0000214968, MDP0000214969, MDP0000215026, MDP0000215073, MDP0000215116, MDP0000215166, MDP0000215191,
MDP0000215219, MDP0000215224, MDP0000215237, MDP0000215259, MDP0000215279, MDP0000215288, MDP0000215301, MDP0000215332, MDP0000215366, MDP0000215444, MDP0000215498, MDP0000215506, MDP0000215578, MDP0000215587, MDP0000215600, MDP0000215609, MDP0000215635, MDP0000215643, MDP0000215663, MDP0000215674, MDP0000215770, MDP0000215780, MDP0000215788, MDP0000215831, MDP0000215835,
MDP0000215846, MDP0000216026, MDP0000216054, MDP0000216107, MDP0000216187, MDP0000216208, MDP0000216231, MDP0000216267, MDP0000216269, MDP0000216271, MDP0000216281, MDP0000216467, MDP0000216481, MDP0000216518, MDP0000216583, MDP0000216586, MDP0000216602, MDP0000216605, MDP0000216608, MDP0000216667, MDP0000216682, MDP0000216692, MDP0000216771, MDP0000216815, MDP0000216825,
MDP0000216826, MDP0000216857, MDP0000216946, MDP0000217005, MDP0000217046, MDP0000217101, MDP0000217138, MDP0000217147, MDP0000217184, MDP0000217310, MDP0000217331, MDP0000217341, MDP0000217355, MDP0000217397, MDP0000217401, MDP0000217406, MDP0000217429, MDP0000217467, MDP0000217485, MDP0000217510, MDP0000217554, MDP0000217678, MDP0000217687, MDP0000217739, MDP0000217799,
MDP0000217860, MDP0000217945, MDP0000217973, MDP0000218031, MDP0000218073, MDP0000218122, MDP0000218141, MDP0000218166, MDP0000218175, MDP0000218253, MDP0000218271, MDP0000218282, MDP0000218313, MDP0000218361, MDP0000218362, MDP0000218367, MDP0000218397, MDP0000218466, MDP0000218469, MDP0000218504, MDP0000218549, MDP0000218595, MDP0000218609, MDP0000218675, MDP0000218729,
MDP0000218737, MDP0000218814, MDP0000218859, MDP0000218903, MDP0000218945, MDP0000218968, MDP0000218979, MDP0000218980, MDP0000218989, MDP0000219014, MDP0000219021, MDP0000219041, MDP0000219089, MDP0000219091, MDP0000219093, MDP0000219102, MDP0000219110, MDP0000219146, MDP0000219148, MDP0000219187, MDP0000219236, MDP0000219282, MDP0000219329, MDP0000219364, MDP0000219451,
MDP0000219483, MDP0000219539, MDP0000219584, MDP0000219632, MDP0000219689, MDP0000219690, MDP0000219695, MDP0000219736, MDP0000219767, MDP0000219841, MDP0000219910, MDP0000219984, MDP0000220038, MDP0000220074, MDP0000220095, MDP0000220099, MDP0000220114, MDP0000220141, MDP0000220163, MDP0000220167, MDP0000220179, MDP0000220285, MDP0000220301, MDP0000220392, MDP0000220511,
MDP0000220519, MDP0000220523, MDP0000220526, MDP0000220549, MDP0000220559, MDP0000220589, MDP0000220590, MDP0000220599, MDP0000220630, MDP0000220633, MDP0000220684, MDP0000220731, MDP0000220906, MDP0000220989, MDP0000221028, MDP0000221047, MDP0000221093, MDP0000221114, MDP0000221147, MDP0000221150, MDP0000221154, MDP0000221160, MDP0000221184, MDP0000221211, MDP0000221358,
MDP0000221383, MDP0000221498, MDP0000221510, MDP0000221523, MDP0000221561, MDP0000221589, MDP0000221593, MDP0000221602, MDP0000221625, MDP0000221637, MDP0000221675, MDP0000221752, MDP0000221796, MDP0000221809, MDP0000221850, MDP0000221871, MDP0000221920, MDP0000221922, MDP0000221926, MDP0000221957, MDP0000222006, MDP0000222013, MDP0000222039, MDP0000222043, MDP0000222098,
MDP0000222136, MDP0000222196, MDP0000222202, MDP0000222238, MDP0000222251, MDP0000222270, MDP0000222291, MDP0000222305, MDP0000222318, MDP0000222367, MDP0000222377, MDP0000222389, MDP0000222413, MDP0000222486, MDP0000222503, MDP0000222512, MDP0000222539, MDP0000222590, MDP0000222633, MDP0000222668, MDP0000222708, MDP0000222744, MDP0000222804, MDP0000222883, MDP0000222924,
MDP0000222925, MDP0000222938, MDP0000222941, MDP0000222975, MDP0000223032, MDP0000223038, MDP0000223153, MDP0000223241, MDP0000223251, MDP0000223366, MDP0000223423, MDP0000223430, MDP0000223440, MDP0000223546, MDP0000223661, MDP0000223679, MDP0000223683, MDP0000223692, MDP0000223828, MDP0000224125, MDP0000224162, MDP0000224169, MDP0000224176, MDP0000224315, MDP0000224339,
MDP0000224377, MDP0000224390, MDP0000224417, MDP0000224466, MDP0000224484, MDP0000224489, MDP0000224509, MDP0000224531, MDP0000224534, MDP0000224540, MDP0000224544, MDP0000224588, MDP0000224607, MDP0000224635, MDP0000224677, MDP0000224681, MDP0000224723, MDP0000224812, MDP0000224837, MDP0000224851, MDP0000224859, MDP0000224875, MDP0000224891, MDP0000224925, MDP0000224968,
MDP0000225033, MDP0000225062, MDP0000225094, MDP0000225141, MDP0000225163, MDP0000225165, MDP0000225251, MDP0000225326, MDP0000225376, MDP0000225392, MDP0000225397, MDP0000225450, MDP0000225483, MDP0000225515, MDP0000225534, MDP0000225539, MDP0000225543, MDP0000225547, MDP0000225557, MDP0000225609, MDP0000225672, MDP0000225680, MDP0000225683, MDP0000225839, MDP0000225961,
MDP0000225993, MDP0000225995, MDP0000226063, MDP0000226068, MDP0000226082, MDP0000226112, MDP0000226149, MDP0000226223, MDP0000226451, MDP0000226485, MDP0000226487, MDP0000226594, MDP0000226734, MDP0000226755, MDP0000226759, MDP0000226786, MDP0000226841, MDP0000226868, MDP0000226952, MDP0000227076, MDP0000227098, MDP0000227115, MDP0000227143, MDP0000227189, MDP0000227210,
MDP0000227229, MDP0000227277, MDP0000227319, MDP0000227344, MDP0000227346, MDP0000227396, MDP0000227429, MDP0000227452, MDP0000227455, MDP0000227504, MDP0000227669, MDP0000228065, MDP0000228072, MDP0000228109, MDP0000228225, MDP0000228255, MDP0000228282, MDP0000228303, MDP0000228313, MDP0000228366, MDP0000228367, MDP0000228406, MDP0000228424, MDP0000228473, MDP0000228483,
MDP0000228500, MDP0000228504, MDP0000228549, MDP0000228611, MDP0000228658, MDP0000228713, MDP0000228730, MDP0000228738, MDP0000228772, MDP0000228874, MDP0000228919, MDP0000229007, MDP0000229030, MDP0000229212, MDP0000229275, MDP0000229280, MDP0000229364, MDP0000229381, MDP0000229382, MDP0000229405, MDP0000229435, MDP0000229485, MDP0000229527, MDP0000229550, MDP0000229641,
MDP0000229755, MDP0000229869, MDP0000229876, MDP0000229908, MDP0000229926, MDP0000229941, MDP0000230001, MDP0000230111, MDP0000230140, MDP0000230169, MDP0000230174, MDP0000230240, MDP0000230258, MDP0000230268, MDP0000230269, MDP0000230300, MDP0000230390, MDP0000230407, MDP0000230446, MDP0000230462, MDP0000230482, MDP0000230489, MDP0000230504, MDP0000230524, MDP0000230535,
MDP0000230536, MDP0000230601, MDP0000230606, MDP0000230636, MDP0000230640, MDP0000230664, MDP0000230668, MDP0000230697, MDP0000230768, MDP0000230782, MDP0000230799, MDP0000230802, MDP0000230808, MDP0000230839, MDP0000230855, MDP0000230868, MDP0000230907, MDP0000230913, MDP0000230991, MDP0000230996, MDP0000231031, MDP0000231033, MDP0000231092, MDP0000231146, MDP0000231147,
MDP0000231153, MDP0000231179, MDP0000231246, MDP0000231298, MDP0000231318, MDP0000231337, MDP0000231385, MDP0000231392, MDP0000231411, MDP0000231417, MDP0000231418, MDP0000231452, MDP0000231459, MDP0000231468, MDP0000231490, MDP0000231545, MDP0000231604, MDP0000231620, MDP0000231627, MDP0000231643, MDP0000231657, MDP0000231668, MDP0000231671, MDP0000231718, MDP0000231722,
MDP0000231774, MDP0000231799, MDP0000231826, MDP0000231923, MDP0000231945, MDP0000231967, MDP0000232025, MDP0000232030, MDP0000232031, MDP0000232035, MDP0000232058, MDP0000232101, MDP0000232169, MDP0000232179, MDP0000232208, MDP0000232281, MDP0000232291, MDP0000232292, MDP0000232307, MDP0000232309, MDP0000232350, MDP0000232393, MDP0000232410, MDP0000232445, MDP0000232453,
MDP0000232512, MDP0000232586, MDP0000232608, MDP0000232609, MDP0000232611, MDP0000232655, MDP0000232665, MDP0000232713, MDP0000232717, MDP0000232774, MDP0000232797, MDP0000232803, MDP0000232805, MDP0000232809, MDP0000232865, MDP0000232897, MDP0000232923, MDP0000232988, MDP0000232997, MDP0000233007, MDP0000233021, MDP0000233037, MDP0000233099, MDP0000233109, MDP0000233115,
MDP0000233229, MDP0000233260, MDP0000233293, MDP0000233357, MDP0000233460, MDP0000233502, MDP0000233503, MDP0000233546, MDP0000233559, MDP0000233594, MDP0000233602, MDP0000233614, MDP0000233619, MDP0000233640, MDP0000233651, MDP0000233751, MDP0000233778, MDP0000233784, MDP0000233802, MDP0000233842, MDP0000233872, MDP0000233893, MDP0000233902, MDP0000233923, MDP0000234006,
MDP0000234032, MDP0000234078, MDP0000234081, MDP0000234123, MDP0000234203, MDP0000234244, MDP0000234266, MDP0000234294, MDP0000234344, MDP0000234385, MDP0000234390, MDP0000234440, MDP0000234464, MDP0000234500, MDP0000234509, MDP0000234528, MDP0000234552, MDP0000234561, MDP0000234579, MDP0000234620, MDP0000234822, MDP0000234830, MDP0000234834, MDP0000234838, MDP0000234849,
MDP0000234852, MDP0000234889, MDP0000234914, MDP0000234929, MDP0000234942, MDP0000234983, MDP0000234989, MDP0000235017, MDP0000235018, MDP0000235028, MDP0000235029, MDP0000235045, MDP0000235097, MDP0000235102, MDP0000235118, MDP0000235119, MDP0000235158, MDP0000235213, MDP0000235230, MDP0000235236, MDP0000235270, MDP0000235302, MDP0000235322, MDP0000235360, MDP0000235376,
MDP0000235384, MDP0000235386, MDP0000235400, MDP0000235417, MDP0000235548, MDP0000235575, MDP0000235586, MDP0000235597, MDP0000235602, MDP0000235606, MDP0000235613, MDP0000235621, MDP0000235628, MDP0000235672, MDP0000235700, MDP0000235716, MDP0000235722, MDP0000235736, MDP0000235752, MDP0000235765, MDP0000235778, MDP0000235782, MDP0000235788, MDP0000235930, MDP0000235932,
MDP0000235957, MDP0000235973, MDP0000236016, MDP0000236058, MDP0000236072, MDP0000236092, MDP0000236154, MDP0000236157, MDP0000236210, MDP0000236306, MDP0000236317, MDP0000236325, MDP0000236327, MDP0000236355, MDP0000236361, MDP0000236424, MDP0000236500, MDP0000236501, MDP0000236521, MDP0000236557, MDP0000236605, MDP0000236607, MDP0000236635, MDP0000236656, MDP0000236703,
MDP0000236720, MDP0000236778, MDP0000236798, MDP0000236805, MDP0000236849, MDP0000236852, MDP0000236867, MDP0000236932, MDP0000236942, MDP0000236994, MDP0000237000, MDP0000237085, MDP0000237086, MDP0000237113, MDP0000237151, MDP0000237200, MDP0000237202, MDP0000237209, MDP0000237292, MDP0000237304, MDP0000237395, MDP0000237398, MDP0000237405, MDP0000237498, MDP0000237553,
MDP0000237640, MDP0000237666, MDP0000237668, MDP0000237742, MDP0000237772, MDP0000237793, MDP0000237812, MDP0000237848, MDP0000237850, MDP0000237883, MDP0000237953, MDP0000237977, MDP0000237978, MDP0000237988, MDP0000238087, MDP0000238099, MDP0000238100, MDP0000238119, MDP0000238122, MDP0000238259, MDP0000238262, MDP0000238353, MDP0000238401, MDP0000238462, MDP0000238513,
MDP0000238562, MDP0000238643, MDP0000238650, MDP0000238674, MDP0000238683, MDP0000238689, MDP0000238754, MDP0000238878, MDP0000238928, MDP0000238976, MDP0000239067, MDP0000239070, MDP0000239152, MDP0000239161, MDP0000239170, MDP0000239289, MDP0000239443, MDP0000239503, MDP0000239602, MDP0000239614, MDP0000239617, MDP0000239727, MDP0000239768, MDP0000239885, MDP0000239956,
MDP0000239999, MDP0000240079, MDP0000240117, MDP0000240138, MDP0000240160, MDP0000240189, MDP0000240256, MDP0000240313, MDP0000240315, MDP0000240321, MDP0000240390, MDP0000240395, MDP0000240404, MDP0000240415, MDP0000240422, MDP0000240445, MDP0000240496, MDP0000240534, MDP0000240539, MDP0000240599, MDP0000240614, MDP0000240624, MDP0000240673, MDP0000240766, MDP0000240771,
MDP0000240778, MDP0000240852, MDP0000240888, MDP0000240889, MDP0000240913, MDP0000240930, MDP0000240984, MDP0000241014, MDP0000241015, MDP0000241035, MDP0000241057, MDP0000241058, MDP0000241086, MDP0000241162, MDP0000241199, MDP0000241200, MDP0000241201, MDP0000241255, MDP0000241266, MDP0000241271, MDP0000241291, MDP0000241347, MDP0000241365, MDP0000241380, MDP0000241389,
MDP0000241429, MDP0000241444, MDP0000241549, MDP0000241767, MDP0000241792, MDP0000241821, MDP0000241925, MDP0000241967, MDP0000242012, MDP0000242152, MDP0000242193, MDP0000242205, MDP0000242230, MDP0000242235, MDP0000242241, MDP0000242267, MDP0000242287, MDP0000242297, MDP0000242314, MDP0000242322, MDP0000242411, MDP0000242423, MDP0000242456, MDP0000242475, MDP0000242500,
MDP0000242528, MDP0000242596, MDP0000242599, MDP0000242653, MDP0000242685, MDP0000242707, MDP0000242726, MDP0000242816, MDP0000242848, MDP0000242861, MDP0000242900, MDP0000242979, MDP0000242980, MDP0000243029, MDP0000243102, MDP0000243113, MDP0000243151, MDP0000243152, MDP0000243156, MDP0000243164, MDP0000243167, MDP0000243196, MDP0000243205, MDP0000243222, MDP0000243227,
MDP0000243283, MDP0000243369, MDP0000243393, MDP0000243404, MDP0000243419, MDP0000243482, MDP0000243501, MDP0000243502, MDP0000243505, MDP0000243549, MDP0000243559, MDP0000243587, MDP0000243618, MDP0000243651, MDP0000243676, MDP0000243685, MDP0000243701, MDP0000243725, MDP0000243770, MDP0000243781, MDP0000243858, MDP0000243873, MDP0000243946, MDP0000243995, MDP0000244000,
MDP0000244087, MDP0000244133, MDP0000244138, MDP0000244173, MDP0000244230, MDP0000244238, MDP0000244239, MDP0000244241, MDP0000244422, MDP0000244424, MDP0000244462, MDP0000244480, MDP0000244495, MDP0000244506, MDP0000244571, MDP0000244591, MDP0000244593, MDP0000244600, MDP0000244622, MDP0000244686, MDP0000244793, MDP0000244800, MDP0000244824, MDP0000244851, MDP0000244853
